A KEGG organism pathway
Organism: Vulpes lagopus (Arctic fox) (Eukaryotes > Animals > Mammals > Carnivora)
Genes are placed on KEGG's reference pathway by orthology. The organism may not use every step.

Interactions and regulation (reference wiring, genes placed by orthology):
* CGA/LHB activates LHCGR.
* LHCGR activates 121477898 [GNAS]/121477899 [GNAS].
* 121477898 [GNAS]/121477899 [GNAS] activates ADCY1 group (ADCY1, ADCY2, ADCY3, ADCY4, ADCY5, ADCY6, ADCY7, ADCY8, ADCY9, 121492610 [ADCY1]) and PLA2G4A group (PLA2G4A, PLA2G4F, PLA2G4D, PLA2G4E, 121484241 [PLA2G4]).
* ADCY1 group activates 3',5'-Cyclic AMP.
* 3',5'-Cyclic AMP activates PRKACB/PRKACA, PLA2G4A group and 121493578 [ACOT1_2_4].
* PRKACB/PRKACA indirectly induces expression of STAR, 121485837 [CYP17A] and 121490669 [HSD3B].
* INS activates INSR.
* IGF1 activates IGF1R.
* CGA/FSHB activates FSHR.
* FSHR activates 121477898 [GNAS]/121477899 [GNAS].
* PRKACB/PRKACA indirectly induces expression of 121484563 [CYP19A], HSD17B2/121496638 [AKR1C3] and HSD17B1/HSD17B7.

Genes:
* HSD17B1 (121472876): 17-beta-hydroxysteroid dehydrogenase type 1 isoform X1 [K00044; EC 1.1.1.62]
* 121490669: 3 beta-hydroxysteroid dehydrogenase/Delta 5-->4-isomerase [K00070; EC 1.1.1.145, 5.3.3.1]
* ALOX5 (121483983): polyunsaturated fatty acid 5-lipoxygenase isoform X1 [K00461; EC 1.13.11.34]
* 121485703: LOW QUALITY PROTEIN: cholesterol side-chain cleavage enzyme, mitochondrial [K00498; EC 1.14.15.6]
* 121485837: steroid 17-alpha-hydroxylase/17,20 lyase [K00512; EC 1.14.14.19, 1.14.14.32]
* 121493578: peroxisomal succinyl-coenzyme A thioesterase-like isoform X1 [K01068; EC 3.1.2.2]
* 121496638: aldo-keto reductase family 1 member C15-like [K04119; EC 1.1.1.51, 1.1.1.188, 1.1.1.213, 1.1.1.357]
* FSHR (121491633): follicle stimulating hormone receptor [K04247]
* LHCGR (121491978): lutropin-choriogonadotropic hormone receptor [K04248]
* PRKACB (121486651): cAMP-dependent protein kinase catalytic subunit beta isoform X1 [K04345; EC 2.7.11.11]
* PRKACA (121495416): cAMP-dependent protein kinase catalytic subunit alpha [K04345; EC 2.7.11.11]
* INS (121471415): insulin [K04526]
* INSR (121494318): insulin receptor isoform X1 [K04527; EC 2.7.10.1]
* 121477898: guanine nucleotide-binding protein G(s) subunit alpha isoform X1 [K04632]
* 121477899: neuroendocrine secretory protein 55 [K04632]
* IGF1R (121490029): insulin-like growth factor 1 receptor isoform X1 [K05087; EC 2.7.10.1]
* FSHB (121474444): follitropin subunit beta [K05250]
* IGF1 (121481162): insulin-like growth factor I isoform X1 [K05459]
* BMP15 (121482389): bone morphogenetic protein 15 [K05498]
* 121484958: cytochrome P450 1A1 [K07408; EC 1.14.14.1]
* 121491956: cytochrome P450 1B1 [K07410; EC 1.14.14.1]
* 121499260: cytochrome P450 2J2 [K07418; EC 1.14.14.1, 1.14.14.73, 1.14.14.74, 1.14.14.75]
* 121484563: aromatase isoform X1 [K07434; EC 1.14.14.14]
* ADCY1 (121490100): adenylate cyclase type 1 [K08041; EC 4.6.1.1]
* 121492610: LOW QUALITY PROTEIN: adenylate cyclase type 1-like [K08041; EC 4.6.1.1]
* ADCY2 (121477531): adenylate cyclase type 2 [K08042; EC 4.6.1.1]
* ADCY3 (121491160): adenylate cyclase type 3 [K08043; EC 4.6.1.1]
* ADCY4 (121493259): adenylate cyclase type 4 isoform X1 [K08044; EC 4.6.1.1]
* ADCY5 (121501047): adenylate cyclase type 5 isoform X1 [K08045; EC 4.6.1.1]
* ADCY6 (121479760): adenylate cyclase type 6 isoform X1 [K08046; EC 4.6.1.1]
* ADCY7 (121497930): adenylate cyclase type 7 isoform X1 [K08047; EC 4.6.1.1]
* ADCY8 (121498514): adenylate cyclase type 8 isoform X1 [K08048; EC 4.6.1.1]
* ADCY9 (121486234): adenylate cyclase type 9 [K08049; EC 4.6.1.1]
* LHB (121478925): lutropin subunit beta [K08521]
* CGA (121473332): glycoprotein hormones alpha chain [K08522]
* PTGS2 (121497643): prostaglandin G/H synthase 2 [K11987; EC 1.14.99.1]
* LDLR (121495036): low-density lipoprotein receptor [K12473]
* HSD17B2 (121499310): 17-beta-hydroxysteroid dehydrogenase type 2 isoform X1 [K13368; EC 1.1.1.62, 1.1.1.239]
* HSD17B7 (121501279): 3-keto-steroid reductase/17-beta-hydroxysteroid dehydrogenase 7 isoform X1 [K13373; EC 1.1.1.62, 1.1.1.270]
* SCARB1 (121475317): scavenger receptor class B, member 1 [K13885]
* PLA2G4A (121473357): cytosolic phospholipase A2 isoform X1 [K16342; EC 3.1.1.4]
* PLA2G4F (121477473): cytosolic phospholipase A2 zeta [K16342; EC 3.1.1.4]
* 121484241: cytosolic phospholipase A2 beta-like isoform X1 [K16342; EC 3.1.1.4]
* PLA2G4D (121485280): cytosolic phospholipase A2 delta [K16342; EC 3.1.1.4]
* PLA2G4E (121485788): cytosolic phospholipase A2 epsilon isoform X1 [K16342; EC 3.1.1.4]
* BMP6 (121499610): bone morphogenetic protein 6 [K16620]
* STAR (121489745): steroidogenic acute regulatory protein, mitochondrial [K16931]

The pathway described above: Ovarian steroidogenesis - Vulpes lagopus (Arctic fox)
KEGG pathway vlg04913
Class: Organismal Systems > Endocrine system

The ovarian steroids, 17-beta estradiol (E2) and progesterone (P4), are critical for normal uterine function, establishment and maintenance of pregnancy, and mammary gland development. Furthermore, the local effects that are essential for normal ovarian physiology are dependent on the endocrine, paracrine, and autocrine actions of E2, P4, and androgens. In most mammals (including humans and mice), ovarian steroidogenesis occurs according to the two-cell/two-gonadotropin theory. This theory describes how granulosa and theca cells work together to make the ovarian steroids. Theca cells respond to LH signaling by increasing the expression of enzymes necessary for the conversion of cholesterol to androgens, such as androstenedione (A) and testosterone (T). Granulosa cells respond to FSH signaling by increasing the expression of enzymes necessary for the conversion of theca-derived androgens into estrogens (E2 and estrone).
